L-phenylalanine degradation in Zhengella mangrovi

Class: Amino-acid degradation. Proteins placed by automatic annotation (unreviewed entries).

Other members. Genes: fahA (CSC94_05025, A0A2G1QRE5)
